Organism: Methylocella silvestris BL2. Proteins placed by automatic annotation (unreviewed entries).

Sub-pathway: L-histidine from 5-phospho-alpha-D-ribose 1-diphosphate
Step 1 of 9: ATP phosphoribosyltransferase (EC 2.4.2.17). Genes: Msil_0803 (B8ER28)
  1-(5-phospho-beta-D-ribosyl)-ATP + diphosphate = 5-phospho-alpha-D-ribose 1-diphosphate + ATP [RHEA:18473]
Step 2 of 9: phosphoribosyl-ATP diphosphatase (EC 3.6.1.31). Genes: hisE (Msil_2548, B8EM83)
  1-(5-phospho-beta-D-ribosyl)-ATP + H2O = 1-(5-phospho-beta-D-ribosyl)-5'-AMP + diphosphate + H(+) [RHEA:22828]
Step 3 of 9: phosphoribosyl-AMP cyclohydrolase (EC 3.5.4.19); phosphoribosyl-ATP diphosphatase (EC 3.6.1.31). Genes: hisI (Msil_0355, B8EQR3)
  1-(5-phospho-beta-D-ribosyl)-5'-AMP + H2O = 1-(5-phospho-beta-D-ribosyl)-5-[(5-phospho-beta-D-ribosylamino)methylideneamino]imidazole-4-carboxamide [RHEA:20049]
  1-(5-phospho-beta-D-ribosyl)-ATP + H2O = 1-(5-phospho-beta-D-ribosyl)-5'-AMP + diphosphate + H(+) [RHEA:22828]
Step 5 of 9: imidazole glycerol-phosphate synthase (EC 4.3.2.10); glutaminase (EC 3.5.1.2). Genes: hisH (Msil_2552, B8EM87)
  5-[(5-phospho-1-deoxy-D-ribulos-1-ylimino)methylamino]-1-(5-phospho-beta-D-ribosyl)imidazole-4-carboxamide + L-glutamine = D-erythro-1-(imidazol-4-yl)glycerol 3-phosphate + 5-amino-1-(5-phospho-beta-D-ribosyl)imidazole-4-carboxamide + L-glutamate + H(+) [RHEA:24793]
  L-glutamine + H2O = L-glutamate + NH4(+) [RHEA:15889]
Step 7 of 9: histidinol-phosphate transaminase (EC 2.6.1.9). Genes: hisC (Msil_1208, B8EPH2)
  L-histidinol phosphate + 2-oxoglutarate = 3-(imidazol-4-yl)-2-oxopropyl phosphate + L-glutamate [RHEA:23744]
Step 9 of 9: histidinol dehydrogenase (EC 1.1.1.23). Genes: hisD (Msil_3070, B8EKV1)
  L-histidinol + 2 NAD(+) + H2O = L-histidine + 2 NADH + 3 H(+) [RHEA:20641]

Pathway: L-histidine biosynthesis (amino-acid biosynthesis) in Methylocella silvestris BL2.
